BAG6
Organism: Sus scrofa
Protein name: Large proline-rich protein BAG6

Receptors in cell-cell communication lists:
- NCR3: listed by ConnectomeDB2025; inferred from the human pair; PMID 18055229, 18852879, 24133212